MapMan bin: Protein homeostasis > ubiquitin-proteasome system > ubiquitin-fold protein deconjugation > RUB deconjugation > COP9 signalosome complex > component CSN3
Species: Tarenaya hassleriana
Database: MapMan bin assignment (PLAZA 5.0)
Identifier: 19.2.3.3.1.3
Parent bin: Protein homeostasis > ubiquitin-proteasome system > ubiquitin-fold protein deconjugation > RUB deconjugation > COP9 signalosome complex

Genes assigned to this bin (1):
- THA.LOC104821114
